One subsystem of Gut microbiome atlas model msp_1378, a genome-scale metabolic model of unclassified Oscillibacter (metagenomic species pangenome msp_1378): 8 reactions.
The model file names no subsystems; reactions are grouped by the subsystem or pathway that their identifiers have in BiGG, VMH, KEGG or MetaCyc, so a group may be only a fragment of its pathway.

- ATP + Ala-Ala + UDP-N-acetylmuramoyl-L-alanyl-D-glutamyl-L-lysine -> ADP + Phosphate + H+ + UDP-N-acetylmuramoyl-L-alanyl-D-glutamyl-L-lysyl-D-alanyl-D-alanine in the cytosol. UDP-N-acetylmuramoyl-L-alanyl-D-glutamyl-L-lysine:alanyl-D-alanine (EC 6.3.2.10), no gene assigned.
- ATP + Ala-Ala + UDP-N-acetylmuramoyl-L-alanyl-gamma-D-glutamyl-L-lysine -> ADP + Phosphate + H+ + UDPMurAc(oyl-L-Ala-D-gamma-Glu-L-Lys-D-Ala-D-Ala) in the cytosol. UDP-N-acetylmuramoyl-L-alanyl-D-glutamyl-L-lysine:alanyl-D-alanine (EC 6.3.2.10), no gene assigned.
- Undecaprenylphosphate + UDPMurAc(oyl-L-Ala-D-gamma-Glu-L-Lys-D-Ala-D-Ala) <-> UMP + MurAc(oyl-L-Ala-D-gamma-Glu-L-Lys-D-Ala-D-Ala)-diphospho- undecaprenol in the cytosol. UDPMurAc(oyl-L-Ala-D-gamma-Glu-L-Lys-D-Ala-D-Ala):undecaprenyl- (EC 2.7.8.13), no gene assigned.
- Undecaprenylphosphate + UDP-N-acetylmuramoyl-L-alanyl-D-glutamyl-6-carboxy-L-lysyl-D-alanyl- D-alanine <-> UMP + Undecaprenyl-diphospho-N-acetylmuramoyl-L-alanyl-D-glutamyl-meso-2-6-diaminopimeloyl-D-alanyl-D-alanine in the cytosol. UDPMurAc(oyl-L-Ala-D-gamma-Glu-L-Lys-D-Ala-D-Ala):undecaprenyl- (EC 2.7.8.13), no gene assigned.
- UDP-N-acetylglucosamine + Undecaprenyl-diphospho-N-acetylmuramoyl-L-alanyl-D-glutamyl-meso-2-6-diaminopimeloyl-D-alanyl-D-alanine <-> UDP + Undecaprenyl-diphospho-N-acetylmuramoyl--N-acetylglucosamine-L-ala-D-glu-meso-2-6-diaminopimeloyl-D-ala-D-ala in the cytosol. UDP-N-acetylglucosamine-N-acetylmuramyl-(pentapeptide)pyrophosphoryl-undecaprenol N-acetylglucosamine transferase (EC 2.4.1.227), no gene assigned.
- UDP-N-acetylglucosamine + MurAc(oyl-L-Ala-D-gamma-Glu-L-Lys-D-Ala-D-Ala)-diphospho- undecaprenol <-> UDP + Undecaprenyl-diphospho-N-acetylmuramoyl-(N-acetylglucosamine)-L-alanyl-gamma-D-glutamyl-L-lysyl-D-alanyl-D-alanine in the cytosol. UDP-N-acetylglucosamine-N-acetylmuramyl-(pentapeptide)pyrophosphoryl-undecaprenol N-acetylglucosamine transferase (EC 2.4.1.227), no gene assigned.
- ATP + NH3 + Undecaprenyl-diphospho-N-acetylmuramoyl-(N-acetylglucosamine)-L-alanyl-gamma-D-glutamyl-L-lysyl-D-alanyl-D-alanine -> ADP + Phosphate + H+ + Undecaprenyl-diphospho-N-acetylmuramoyl-(N-acetylglucosamine)-L-alanyl-D-isoglutaminyl-L-lysyl-D-alanyl-D-alanine in the cytosol. Undecaprenyl-diphospho-N-acetylmuramoyl-(N-acetylglucosamine)- (EC 6.3.1.2), no gene assigned.
- H2O + Bactoprenyl diphosphate -> Phosphate + H+ + Undecaprenylphosphate in the cytosol. Undecaprenyl-diphosphate phosphohydrolase (EC 3.6.1.27), no gene assigned.

Subsystem: Peptidoglycan biosynthesis